2021364.4 (emmamglass/bacterialvaginosis_interactions): Purine metabolism
Organism: Bifidobacteriaceae bacterium N170
64 reactions and 59 genes.
The model file names no subsystems; reactions are grouped by the subsystem or pathway that their identifiers have in BiGG, VMH, KEGG or MetaCyc, so a group may be only a fragment of its pathway.
Gene identifiers with a prefix, such as arp:NIES39_A07050, appear to be sequence matches in KEGG and can belong to other species.

1. Adenylate Cyclase, Nucleus (rxn35429_c), EC 4.6.1.1
   ATP → cAMP + PPi + H+  (cytosol)
   Genes: arp:NIES39_A07050 or aba:Acid345_2395 or ter:Tery_3412 or lfs:HFV01_24045

2. Guanylate Cyclase, Nucleus (rxn35443_c), EC 4.6.1.1, 4.6.1.2
   GTP → cGMP + PPi + H+  (cytosol)
   Genes: arp:NIES39_A07050 or aba:Acid345_2395 or ter:Tery_3412 or lfs:HFV01_24045

3. Sulfate Adenylyltransferase (rxn33490_c), EC 2.7.7.4
   APS + PPi → Sulfate + ATP  (cytosol)
   Genes: azt:TSH58p_03810 or gak:X907_0578 or rpe:RPE_1761 or rpd:RPD_1153 or abq:ABAZ39_06030 or pmob:HG718_01310

4. Adenylylsulfate Kinase (rxn27688_c), EC 2.7.1.25
   ATP + APS ⇌ 3-phosphoadenylylsulfate + ADP + H+  (cytosol)
   Genes: azt:TSH58p_03810 or gak:X907_0578 or rpe:RPE_1761 or rpd:RPD_1153 or abq:ABAZ39_06030 or pmob:HG718_01310

5. 3.6.4.9-RXN (rxn38233_c), EC 3.6.1.15, 3.6.1.3, 3.6.1.5
   H2O + ATP → Phosphate + ADP + H+  (cytosol)
   Genes: sta:STHERM_c14920 or cki:Calkr_2296 or cmq:B840_02390

6. Atp:Damp Phosphotransferase (rxn32473_c), EC 2.7.4.11, 2.7.4.3
   dAMP + ATP + H+ ⇌ dADP + ADP  (cytosol)
   Genes: gvg:HMPREF0421_21262

7. dATP:pyruvate 2-O-phosphotransferase (rxn35439_c), EC 2.7.1.40
   Phosphoenolpyruvate + H+ + dADP ⇌ dATP + Pyruvate  (cytosol)
   Genes: gvg:HMPREF0421_20976

8. GTP:pyruvate 2-O-phosphotransferase (rxn35442_c), EC 2.7.1.40
   GDP + Phosphoenolpyruvate + H+ ⇌ Pyruvate + GTP  (cytosol)
   Genes: gvg:HMPREF0421_20976

9. dATP:pyruvate O2-phosphotransferase (rxn35430_c), EC 2.7.1.40
   dGDP + Phosphoenolpyruvate + H+ ⇌ dGTP + Pyruvate  (cytosol)
   Genes: gvg:HMPREF0421_20976

10. dGTP triphosphohydrolase (rxn01352_c), EC 3.1.5.1
   H2O + dGTP ⇌ Deoxyguanosine + Triphosphate + H+  (cytosol)
   Genes: gvg:HMPREF0421_20910

11. 2'-Deoxyguanosine 5'-triphosphate diphosphohydrolase (rxn32974_c), EC 3.6.1.-, 3.6.1.19
   H2O + dGTP → PPi + 2 H+ + dGMP  (cytosol)
   Genes: cst:CLOST_0588 or gvh:HMPREF9231_1158

12. Dgmp Phosphotransferase (rxn32939_c), EC 2.7.4.12, 2.7.4.8
   dGMP + ATP + H+ ⇌ ADP + dGDP  (cytosol)
   Genes: gvg:HMPREF0421_20760

13. 2'-Deoxyguanosine 5'-diphosphate:oxidized-thioredoxin (rxn30429_c), EC 1.17.4.1
   GDP + trdrd ⇌ H2O + dGDP + trdox  (cytosol)
   Genes: gvg:HMPREF0421_21332 or gva:HMPREF0424_0176 or jpo:G7058_09485 or mev:Metev_0772

14. 2'-Deoxyadenosine 5'-diphosphate:oxidized-thioredoxin (rxn30428_c), EC 1.17.4.1
   ADP + trdrd ⇌ H2O + dADP + trdox  (cytosol)
   Genes: gvg:HMPREF0421_21332 or gva:HMPREF0424_0176 or jpo:G7058_09485 or mev:Metev_0772

15. 2'-Deoxyguanosine 5'-monophosphate phosphohydrolase (rxn32378_c), EC 3.1.3.5
   H2O + dGMP → Phosphate + Deoxyguanosine  (cytosol)
   Genes: nmk:CHR53_23625 or bih:BIP78_1623

16. Adenylokinase (rxn27685_c), EC 2.7.4.3
   ATP + AMP + H+ ⇌ 2 ADP  (cytosol)
   Genes: gvg:HMPREF0421_21262

17. Amp Phosphoribohydrolase (rxn15018_c), EC 3.2.2.4
   H2O + AMP ⇌ alpha-D-Ribose 5-phosphate + Adenine  (cytosol)
   Genes: prag:EKN56_03970

18. N-Ribosyladenine Ribohydrolase (rxn37586_c), EC 3.2.2.1, 3.2.2.7
   Adenosine + H2O ⇌ Adenine + beta-D-Ribofuranose  (cytosol)
   Genes: bbv:HMPREF9228_1466 or gvg:HMPREF0421_21146 or gva:HMPREF0424_1044 or gva:HMPREF0424_0577

19. ADENPRIBOSYLTRAN-RXN (rxn38024_c), EC 2.4.2.7, 2.4.2.8
   PRPP + Adenine → PPi + AMP + H+  (cytosol)
   Genes: psl:Psta_3613 or syf:Synpcc7942_2454 or gvg:HMPREF0421_20854 or gvg:HMPREF0421_20441

20. Inosinase (rxn37600_c), EC 3.2.2.1, 3.2.2.2
   Inosine + H2O ⇌ HYXN + beta-D-Ribofuranose  (cytosol)
   Genes: bbv:HMPREF9228_1466 or gvg:HMPREF0421_21146 or gva:HMPREF0424_1044 or gva:HMPREF0424_0577

21. Hypoxanthine Phosphoribosyltransferase (rxn32969_c), EC 2.4.2.8
   PRPP + HYXN → PPi + H+ + IMP  (cytosol)
   Genes: gvg:HMPREF0421_20441

22. IMP dehydrogenase (rxn27944_c), EC 1.1.1.205
   IMP + H2O + NAD ⇌ NADH + H+ + XMP  (cytosol)
   Genes: gvg:HMPREF0421_20943 or gvh:HMPREF9231_0768 or bed:BTURN675_524

23. Gmp Synthetase (rxn27919_c), EC 6.3.4.1, 6.3.5.2
   XMP + ATP + NH3 → PPi + AMP + 3 H+ + GMP  (cytosol)
   Genes: gvh:HMPREF9231_0973

24. Guanylate Kinase (rxn32176_c), EC 2.7.4.8
   ATP + H+ + GMP ⇌ ADP + GDP  (cytosol)
   Genes: gvg:HMPREF0421_20760

25. 5'-AMP nucleotidase (rxn30908_c), EC 3.1.3.5
   H2O + GMP ⇌ Phosphate + Guanosine  (cytosol)
   Genes: nmk:CHR53_23625 or bih:BIP78_1623

26. Guanosine ribohydrolase (rxn15229_c), EC 3.2.2.1
   Guanosine + H2O ⇌ Guanine + beta-D-Ribofuranose  (cytosol)
   Genes: bbv:HMPREF9228_1466 or gvg:HMPREF0421_21146 or gva:HMPREF0424_1044 or gva:HMPREF0424_0577

27. Diphosphate 5-Phospho-Alpha-D-Ribosyltransferase (rxn32386_c), EC 2.4.2.22, 2.4.2.7, 2.4.2.8
   PRPP + Guanine → GMP + PPi + H+  (cytosol)
   Genes: psl:Psta_3613 or syf:Synpcc7942_2454 or gvg:HMPREF0421_20854 or gvh:HMPREF9231_0433 or gvg:HMPREF0421_20441

28. GMP synthase (rxn38134_c), EC 6.3.5.2
   H2O + ATP + L-Glutamine + XMP → PPi + AMP + L-Glutamate + 3 H+ + GMP  (cytosol)
   Genes: gvh:HMPREF9231_0973

29. Xanthosine 5'-Phosphate Phosphohydrolase (rxn33762_c), EC 3.1.3.5
   H2O + XMP → Phosphate + Xanthosine  (cytosol)
   Genes: nmk:CHR53_23625 or bih:BIP78_1623

30. RXN0-363 (rxn32246_c), EC 3.2.2.1, 3.2.2.8
   Xanthosine + H2O ⇌ D-Ribose + XAN  (cytosol)
   Genes: bbv:HMPREF9228_1466 or gvg:HMPREF0421_21146 or gva:HMPREF0424_1044 or gva:HMPREF0424_0577

31. Xmp:Pyrophosphate Phosphoribosyltransferase (rxn33365_c), EC 2.4.2.22, 2.4.2.8
   PRPP + XAN → PPi + H+ + XMP  (cytosol)
   Genes: gvh:HMPREF9231_0433 or gvg:HMPREF0421_20441

32. 5'-AMP nucleotidase (rxn30907_c), EC 3.1.3.5, 3.1.3.99
   H2O + IMP ⇌ Phosphate + Inosine  (cytosol)
   Genes: nmk:CHR53_23625 or bih:BIP78_1623

33. ADENYLOSUCCINATE-SYNTHASE-RXN (rxn27686_c), EC 6.3.4.4
   GTP + L-Aspartate + IMP → Phosphate + GDP + 2 H+ + Adenylosuccinate  (cytosol)
   Genes: gvh:HMPREF9231_1337

34. 6-N-(1,2-dicarboxyethyl)AMP AMP-lyase (rxn27708_c), EC 4.3.2.2
   Adenylosuccinate ⇌ AMP + Fumarate  (cytosol)
   Genes: gvh:HMPREF9231_0908

35. 6-N-(1,2-Dicarboxyethyl)Amp Amp-Lyase (rxn35698_c), EC 4.3.2.2
   SAICAR ⇌ AICAR + Fumarate  (cytosol)
   Genes: gvh:HMPREF9231_0908

36. 10-Formyltetrahydrofolate:5'-phosphoribosyl-5-amino-4- (rxn27692_c), EC 2.1.2.3
   10-Formyltetrahydrofolate + AICAR ⇌ FAICAR + Tetrahydrofolate  (cytosol)
   Genes: gvh:HMPREF9231_0718

37. Phosphoribosylglycinamide Formyltransferase (rxn32750_c), EC 2.1.2.2
   10-Formyltetrahydrofolate + GAR ⇌ H+ + Tetrahydrofolate + N-Formyl-GAR  (cytosol)
   Genes: gvg:HMPREF0421_20872

38. Phosphoribosylformylglycinamidine Synthase (rxn32174_c), EC 6.3.5.3
   H2O + ATP + L-Glutamine + N-Formyl-GAR → ADP + Phosphate + L-Glutamate + H+ + 5'-Phosphoribosylformylglycinamidine  (cytosol)
   Genes: gvg:HMPREF0421_20874 or gvh:HMPREF9231_0694

39. Phosphoribosylformylglycinamidine Cyclo-Ligase (rxn32851_c), EC 6.3.3.1
   5'-Phosphoribosylformylglycinamidine + ATP ⇌ AIR + ADP + Phosphate + H+  (cytosol)
   Genes: gva:HMPREF0424_1033 or erm:EYR00_11420 or clt:CM240_2724

40. 5-Amino-1-(5-Phospho-D-Ribosyl)Imidazole:Carbon-Dioxide Ligase (Adp-Forming) (rxn05114_c), EC 6.3.4.18
   ATP + H2CO3 + AIR → 5-phosphoribosyl-5-carboxyaminoimidazole + ADP + Phosphate + 2 H+  (cytosol)
   Genes: gvg:HMPREF0421_20882

41. IMP 1,2-hydrolase (decyclizing) (rxn30710_c), EC 2.1.2.3, 3.5.4.10
   FAICAR → H2O + IMP  (cytosol)
   Genes: gvh:HMPREF9231_0718

42. 5-carboxyamino-1-(5-phospho-D-ribosyl)imidazole carboxymutase (rxn05115_c), EC 5.4.99.18
   5'-Phosphoribosyl-4-carboxy-5-aminoimidazole → 5-phosphoribosyl-5-carboxyaminoimidazole + H+  (cytosol)
   Genes: gvg:HMPREF0421_20883

43. Phosphoribosylaminoimidazole-Succinocarboxamide Synthetase (rxn37546_c), EC 6.3.2.6
   ATP + L-Aspartate + 5'-Phosphoribosyl-4-carboxy-5-aminoimidazole → ADP + Phosphate + 2 H+ + SAICAR  (cytosol)
   Genes: gvh:HMPREF9231_0695

44. 1-(5'-Phosphoribosyl)-5-Amino-4-Imidazolecarboxamide:Pyrophosphate Phosphoribosyltransferase (rxn03039_c), EC 2.4.2.7
   5-Amino-4-imidazolecarboxyamide + PRPP → AICAR + PPi + H+  (cytosol)
   Genes: psl:Psta_3613 or syf:Synpcc7942_2454 or gvg:HMPREF0421_20854

45. Glutamine Ribosylpyrophosphate 5-Phosphate Amidotransferase (rxn28100_c), EC 2.4.2.14
   H2O + L-Glutamine + PRPP → 5-Phosphoribosylamine + PPi + L-Glutamate + H+  (cytosol)
   Genes: gvg:HMPREF0421_20875 or gva:HMPREF0424_1032

46. Phosphoribosylglycinamide Synthetase (rxn27916_c), EC 6.3.4.13
   ATP + Glycine + 5-Phosphoribosylamine → ADP + Phosphate + H+ + GAR  (cytosol)
   Genes: gvg:HMPREF0421_20877

47. APS:ATP adenylyltransferase (rxn35431_c), EC 2.7.7.53
   ATP + APS → AppppA + Sulfate + H+  (cytosol)
   Genes: sta:STHERM_c10710

48. P1,P4-Bis(5'-Adenosyl)-Tetraphosphate Adenylohydrolase (rxn00133_c), EC 3.6.1.17, 3.6.1.61
   H2O + AppppA ⇌ ATP + AMP + H+  (cytosol)
   Genes: pas:Pars_2202

49. ADP:ATP adenylyltransferase (rxn35428_c), EC 2.7.7.53
   ATP + ADP → Phosphate + H+ + AppppA  (cytosol)
   Genes: sta:STHERM_c10710

50. 2'-Deoxyinosine-5'-triphosphate pyrophosphohydrolase (rxn02518_c), EC 3.6.1.-, 3.6.1.19
   dITP + H2O → dIMP + PPi + 2 H+  (cytosol)
   Genes: cst:CLOST_0588 or gvh:HMPREF9231_1158

51. GTP diphosphohydrolase (diphosphate-forming) (rxn33568_c), EC 3.6.1.19, 3.6.1.8
   H2O + GTP → PPi + 2 H+ + GMP  (cytosol)
   Genes: cst:CLOST_0588 or gvh:HMPREF9231_1158

52. Inosine 5'-triphosphate pyrophosphohydrolase (rxn32148_c), EC 3.6.1.-, 3.6.1.19, 3.6.1.8
   ITP + H2O → PPi + 2 H+ + IMP  (cytosol)
   Genes: cst:CLOST_0588 or gvh:HMPREF9231_1158

53. 2',3'-Cyclic GMP 3'-nucleotidohydrolase (rxn19339_c), EC 3.1.4.16
   2',3'-Cyclic GMP + H2O ⇌ Gp + H+  (cytosol)
   Genes: nmk:CHR53_23625

54. 3'-nucleotidase (GMP) (rxn17765_c), EC 3.1.3.6
   H2O + Gp → Phosphate + Guanosine  (cytosol)
   Genes: nmk:CHR53_23625

55. 2',3'-Cyclic AMP 3'-nucleotidohydrolase (rxn19338_c), EC 3.1.4.16
   2',3'-Cyclic AMP + H2O ⇌ 3'-AMP + H+  (cytosol)
   Genes: nmk:CHR53_23625

56. 3'-Adenosine monophosphate phosphohydrolase (rxn17763_c), EC 3.1.3.6
   H2O + 3'-AMP → Phosphate + Adenosine  (cytosol)
   Genes: nmk:CHR53_23625

57. 5'-Nucleotidase (rxn31973_c), EC 3.1.3.5
   H2O + AMP → Phosphate + Adenosine  (cytosol)
   Genes: nmk:CHR53_23625 or bih:BIP78_1623

58. 2'-Deoxyadenosine 5'-monophosphate phosphohydrolase (rxn33474_c), EC 3.1.3.5
   H2O + dAMP → Deoxyadenosine + Phosphate  (cytosol)
   Genes: nmk:CHR53_23625 or bih:BIP78_1623

59. Gtp Diphosphokinase (rxn33193_c), EC 2.7.6.5
   ATP + GTP ⇌ AMP + 2 H+ + Guanosine 5'-triphosphate,3'-diphosphate  (cytosol)
   Genes: gvg:HMPREF0421_21112 or gvh:HMPREF9231_0928

60. Guanosine-5'-Triphosphate,3'-Diphosphate Pyrophosphatase (rxn33412_c), EC 3.6.1.11, 3.6.1.40
   Guanosine 5'-triphosphate,3'-diphosphate + H2O → Guanosine 3',5'-bis(diphosphate) + Phosphate + H+  (cytosol)
   Genes: gvg:HMPREF0421_20721

61. Guanosine-3',5'-bis(diphosphate) 3'-pyrophosphohydrolase (rxn33062_c), EC 3.1.7.2
   H2O + Guanosine 3',5'-bis(diphosphate) → PPi + GDP  (cytosol)
   Genes: gvh:HMPREF9231_0928

62. P1,P4-Bis(5'-nucleosyl)-tetraphosphate nucleotidohydrolase (rxn02020_c), EC 3.6.1.17
   XppppX + H2O → H+ + XMP + XTP  (cytosol)
   Genes: pas:Pars_2202

63. XTP pyrophosphohydrolase (rxn01962_c), EC 3.6.1.-, 3.6.1.19, 3.6.1.66
   XTP + H2O → PPi + 2 H+ + XMP  (cytosol)
   Genes: cst:CLOST_0588 or gvh:HMPREF9231_1158

64. Bis(5'-Nucleosyl)-Tetraphosphatase (Asymmetrical) (rxn32324_c), EC 3.6.1.17
   GppppG + H2O → GTP + H+ + GMP  (cytosol)
   Genes: pas:Pars_2202

Genes: bbv:HMPREF9228_1466, gvg:HMPREF0421_21146, gva:HMPREF0424_1044, gva:HMPREF0424_0577, arp:NIES39_A07050, aba:Acid345_2395, ter:Tery_3412, lfs:HFV01_24045, azt:TSH58p_03810, gak:X907_0578, rpe:RPE_1761, rpd:RPD_1153, abq:ABAZ39_06030, pmob:HG718_01310, sta:STHERM_c14920, cki:Calkr_2296, cmq:B840_02390, gvg:HMPREF0421_21262, prag:EKN56_03970, gvg:HMPREF0421_20976, gvg:HMPREF0421_20910, gvg:HMPREF0421_20872, gvh:HMPREF9231_0908, gva:HMPREF0424_1033, erm:EYR00_11420, clt:CM240_2724, gvg:HMPREF0421_20883, gvh:HMPREF9231_0695, psl:Psta_3613, syf:Synpcc7942_2454, gvg:HMPREF0421_20854, gvg:HMPREF0421_20441, gvh:HMPREF9231_0433, gvg:HMPREF0421_20875, gva:HMPREF0424_1032, gvg:HMPREF0421_20760, gvg:HMPREF0421_20882, gvh:HMPREF9231_0973, gvg:HMPREF0421_20943, gvh:HMPREF9231_0768, bed:BTURN675_524, gvg:HMPREF0421_21332, gva:HMPREF0424_0176, jpo:G7058_09485, mev:Metev_0772, sta:STHERM_c10710, cst:CLOST_0588, gvh:HMPREF9231_1158, gvg:HMPREF0421_20877, gvg:HMPREF0421_20721, nmk:CHR53_23625, bih:BIP78_1623, gvg:HMPREF0421_21112, gvh:HMPREF9231_0928, gvh:HMPREF9231_1337, pas:Pars_2202, gvh:HMPREF9231_0718, gvg:HMPREF0421_20874, gvh:HMPREF9231_0694